MapMan bin: Protein translocation > mitochondrion > outer mitochondrion membrane TOM translocation system > component Tom22
Species: Vaccinium macrocarpon
Database: MapMan bin assignment (PLAZA 5.0)
Identifier: 23.2.1.4
Parent bin: Protein translocation > mitochondrion > outer mitochondrion membrane TOM translocation system

Genes assigned to this bin (1):
- vmacro15478
